A KEGG organism pathway
Organism: Hymenobacter monticola (Prokaryotes > Bacteria > Bacteroidota > Hymenobacter)
Genes are placed on KEGG's reference pathway by orthology. The organism may not use every step.

Genes:
- MTP16_00740: endonuclease III [K10773; EC 3.2.2.-, 4.2.99.18]
- nth (MTP16_09095): endonuclease III [K10773; EC 3.2.2.-, 4.2.99.18]
- MTP16_11240: Fe-S cluster assembly protein HesB [K10773; EC 3.2.2.-, 4.2.99.18]
- MTP16_22710: uracil-DNA glycosylase [K03648; EC 3.2.2.27]
- mutY (MTP16_09060): A/G-specific adenine glycosylase [K03575; EC 3.2.2.31]
- MTP16_04995: DNA-3-methyladenine glycosylase [K03652; EC 3.2.2.21]
- mutM (MTP16_12930): DNA-formamidopyrimidine glycosylase [K10563; EC 3.2.2.23, 4.2.99.18]
- MTP16_21220: DNA-3-methyladenine glycosylase 2 family protein [K01247; EC 3.2.2.21]
- MTP16_06055: exodeoxyribonuclease III [K01142; EC 3.1.11.2]
- polA (MTP16_05835): DNA polymerase I [K02335; EC 2.7.7.7]
- recJ (MTP16_06260): single-stranded-DNA-specific exonuclease RecJ [K07462; EC 3.1.-.-]
- ligA (MTP16_15680): NAD-dependent DNA ligase LigA [K01972; EC 6.5.1.2]

Name of this pathway: Base excision repair - Hymenobacter monticola
KEGG pathway hmt03410
Class: Genetic Information Processing > Replication and repair

Base excision repair (BER) is the predominant DNA damage repair pathway for the processing of small base lesions, derived from oxidation and alkylation damages. BER is normally defined as DNA repair initiated by lesion-specific DNA glycosylases and completed by either of the two sub-pathways: short-patch BER where only one nucleotide is replaced and long-patch BER where 2-13 nucleotides are replaced. Each sub-pathway of BER relies on the formation of protein complexes that assemble at the site of the DNA lesion and facilitate repair in a coordinated fashion. This process of complex formation appears to provide an increase in specificity and efficiency to the BER pathway, thereby facilitating the maintenance of genome integrity by preventing the accumulation of highly toxic repair intermediates.
